# Multi-process regulation > calcium-dependent signalling > calcium sensor (CaM)

Organism: Arabidopsis thaliana
Source: MapMan bin assignment (PLAZA 5.0)

Genes assigned to this bin (6):
CAM1, CAM2, CAM3, CAM5, CAM6, CAM7

Identifier: 27.7.1
Parent bin: Multi-process regulation > calcium-dependent signalling
